Pathway: Cobalamin transport and metabolism - Bacteroides faecium
KEGG pathway bfc04980
Organism: Bacteroides faecium (Prokaryotes > Bacteria > Bacteroidota > Bacteroides)
The steps and any description are KEGG's general ones. This genome's genes are matched to them by orthology.
Class: Organismal Systems > Digestive system

[Interactions and regulation (reference wiring, genes placed by orthology)]
  BacF7301_02505 [MMAB] activates Cob(II)alamin by binding.
  Cobamide coenzyme activates scpA/mutA.
  Cobamide coenzyme binds meaB.
  meaB binds scpA/mutA.

[Genes]
  BacF7301_02505: cob(I)yrinic acid a,c-diamide adenosyltransferase [K00798; EC 2.5.1.17]
  meaB (BacF7301_09945): methylmalonyl Co-A mutase-associated GTPase MeaB [K07588; EC 3.6.5.-]
  scpA (BacF7301_25500): methylmalonyl-CoA mutase [K01847; EC 5.4.99.2]
  mutA (BacF7301_25505): methylmalonyl-CoA mutase small subunit [K01847; EC 5.4.99.2]
  metH (BacF7301_14795): methionine synthase [K00548; EC 2.1.1.13]
